A KEGG organism pathway
Organism: Flavihumibacter fluvii (Prokaryotes > Bacteria > Bacteroidota > Flavihumibacter)
Genes are placed on KEGG's reference pathway by orthology. The organism may not use every step.

Reactions
  Thiamin monophosphate => Thiamin diphosphate. ATP + Thiamin monophosphate <=> ADP + Thiamin diphosphate (R00617, EC 2.7.4.16). Catalysed by thiamine-monophosphate kinase: thiL (KJS93_16380).
  Thiamin monophosphate => Thiamine. Thiamin monophosphate + H2O <=> Thiamine + Orthophosphate (R02135, EC 3.1.3.100). Catalysed by ribosome biogenesis GTPase / thiamine phosphate phosphatase: rsgA (KJS93_13615), rsgA (KJS93_03370).
  Thiamin diphosphate => Thiamin monophosphate. Thiamin diphosphate + H2O <=> Thiamin monophosphate + Orthophosphate (R00615, EC 3.6.1.-). Catalysed by ribosome biogenesis GTPase / thiamine phosphate phosphatase: rsgA.
  Thiamin diphosphate => Thiamin triphosphate. Thiamin diphosphate + ADP <=> Thiamin triphosphate + AMP (R11319, EC 2.7.4.3). Catalysed by adenylate kinase: KJS93_17400.
  D-Glyceraldehyde 3-phosphate + Pyruvate => 1-Deoxy-D-xylulose 5-phosphate. Pyruvate + D-Glyceraldehyde 3-phosphate <=> 1-Deoxy-D-xylulose 5-phosphate + CO2 (R05636, EC 2.2.1.7). Catalysed by 1-deoxy-D-xylulose-5-phosphate synthase: dxs (KJS93_13695).
  [Enzyme]-cysteine + L-Cysteine => [Enzyme]-S-sulfanylcysteine. [Enzyme]-cysteine + L-Cysteine <=> [Enzyme]-S-sulfanylcysteine + L-Alanine (R07460, EC 2.8.1.7). Catalysed by cysteine desulfurase: KJS93_13455, KJS93_04910.

This pathway is Thiamine metabolism - Flavihumibacter fluvii.
KEGG pathway flc00730
Class: Metabolism > Metabolism of cofactors and vitamins
